# Vitamin B6 metabolism - Sorghum bicolor (sorghum)
KEGG pathway sbi00750
Organism: Sorghum bicolor (sorghum) (Eukaryotes > Plants > Monocots > Grass family)
The steps and any description are KEGG's general ones. This genome's genes are matched to them by orthology.
Class: Metabolism > Metabolism of cofactors and vitamins

Reactions:
2-Oxo-3-hydroxy-4-phosphobutanoate <=> O-Phospho-4-hydroxy-L-threonine. O-Phospho-4-hydroxy-L-threonine + 2-Oxoglutarate <=> 2-Oxo-3-hydroxy-4-phosphobutanoate + L-Glutamate (R05085, EC 2.6.1.52). Catalysed by phosphoserine aminotransferase: 110431746.
Pyridoxine phosphate => Pyridoxal phosphate. Pyridoxine phosphate + Oxygen <=> Hydrogen peroxide + Pyridoxal phosphate (R00278, EC 1.4.3.5). Catalysed by pyridoxamine 5'-phosphate oxidase: 8059481.
D-Ribose 5-phosphate + D-Glyceraldehyde 3-phosphate + L-Glutamine => Pyridoxal phosphate. D-Ribose 5-phosphate + D-Glyceraldehyde 3-phosphate + L-Glutamine <=> Pyridoxal phosphate + L-Glutamate + 3 H2O + Orthophosphate (R10089, EC 4.3.3.6). Catalysed by pyridoxal 5'-phosphate synthase pdxS subunit: 8081595; pyridoxal 5'-phosphate synthase pdxT subunit: 110434564.
O-Phospho-4-hydroxy-L-threonine => 4-Hydroxy-L-threonine. O-Phospho-4-hydroxy-L-threonine + H2O <=> 4-Hydroxy-L-threonine + Orthophosphate (R05086, EC 4.2.3.1). Catalysed by threonine synthase: 8061103, 8063100.
Pyridoxine <=> Pyridoxal. Pyridoxine + NADP+ <=> Pyridoxal + NADPH + H+ (R01708, EC 1.1.1.65). Catalysed by pyridoxine 4-dehydrogenase: 8065692.
Pyridoxal => Pyridoxal phosphate. ATP + Pyridoxal <=> ADP + Pyridoxal phosphate (R00174, EC 2.7.1.35). Catalysed by pyridoxine kinase: 110429921.
Pyridoxal phosphate => Pyridoxal. Pyridoxal phosphate + H2O <=> Pyridoxal + Orthophosphate (R00173, EC 3.1.3.74). Catalysed by pyridoxal phosphate phosphatase PHOSPHO2: 8082203, 8085542.
Pyridoxine <=> Pyridoxal. Pyridoxine + Oxygen <=> Pyridoxal + Hydrogen peroxide (R01711, EC 1.4.3.5). Catalysed by pyridoxamine 5'-phosphate oxidase: 8059481.
Pyridoxine => Pyridoxine phosphate. ATP + Pyridoxine <=> ADP + Pyridoxine phosphate (R01909, EC 2.7.1.35). Catalysed by pyridoxine kinase: 110429921.
Pyridoxine phosphate => Pyridoxine. Pyridoxine + Orthophosphate <=> Pyridoxine phosphate + H2O (R01911, EC 3.1.3.74). Catalysed by pyridoxal phosphate phosphatase PHOSPHO2: 8082203, 8085542.
Pyridoxamine phosphate => Pyridoxal phosphate. Pyridoxamine phosphate + H2O + Oxygen <=> Pyridoxal phosphate + Ammonia + Hydrogen peroxide (R00277, EC 1.4.3.5). Catalysed by pyridoxamine 5'-phosphate oxidase: 8059481.
Pyridoxamine <=> Pyridoxal. Pyridoxamine + H2O + Oxygen <=> Pyridoxal + Ammonia + Hydrogen peroxide (R01710, EC 1.4.3.5). Catalysed by pyridoxamine 5'-phosphate oxidase: 8059481.
Pyridoxamine => Pyridoxamine phosphate. ATP + Pyridoxamine <=> ADP + Pyridoxamine phosphate (R02493, EC 2.7.1.35). Catalysed by pyridoxine kinase: 110429921.
Pyridoxamine phosphate => Pyridoxamine. Pyridoxamine + Orthophosphate <=> Pyridoxamine phosphate + H2O (R02494, EC 3.1.3.74). Catalysed by pyridoxal phosphate phosphatase PHOSPHO2: 8082203, 8085542.

Modules complete in this genome:
Pyridoxal phosphate biosynthesis, R5P + glyceraldehyde-3P + glutamine => pyridoxal-P (M00916)
